Organism: Caenorhabditis briggsae. Proteins placed by automatic annotation (unreviewed entries).

Member: cytochrome-c oxidase (EC 7.1.1.9). Genes: COX1 (B1PE41)
  4 Fe(II)-[cytochrome c] + O2 + 8 H(+)(in) = 4 Fe(III)-[cytochrome c] + 2 H2O + 4 H(+)(out) [RHEA:11436]
Other members. Genes: cox-7c (CBG03801, A8WWS0), cox-5a (CBG15765, A8XMR1), cox-4 (CBG19770, A8XWC8), cox-6a (CBG23006, A8Y3G6)

Pathway: oxidative phosphorylation (energy metabolism) in Caenorhabditis briggsae.
